A KEGG organism pathway
Organism: Mycobacterium pseudoshottsii (Prokaryotes > Bacteria > Actinomycetota > Mycobacterium)
Genes are placed on KEGG's reference pathway by orthology. The organism may not use every step.

Reactions:
Crotonoyl-CoA => (S)-3-Hydroxybutanoyl-CoA. (S)-3-Hydroxybutanoyl-CoA <=> Crotonoyl-CoA + H2O (R03026, EC 4.2.1.17). Catalysed by enoyl-CoA hydratase: echA12 (MPSD_23090), echA17 (MPSD_41790), echA8 (MPSD_45390).
Thiobenzamide => Thiobenzamide S-oxide. Thiobenzamide + Oxygen + NADPH + H+ <=> Thiobenzamide S-oxide + NADP+ + H2O (R07836, EC 1.14.13.-). Catalysed by monooxygenase: MPSD_54360, ethA (MPSD_55310).
Thiobenzamide S-oxide => Thiobenzamide S,S-dioxide. Thiobenzamide S-oxide + NADPH + H+ + Oxygen <=> Thiobenzamide S,S-dioxide + NADP+ + H2O (R07837, EC 1.14.13.-). Catalysed by monooxygenase: MPSD_54360, ethA.

Name of this pathway: Aminobenzoate degradation - Mycobacterium pseudoshottsii
KEGG pathway mpse00627
Class: Metabolism > Xenobiotics biodegradation and metabolism
